EMBL GEMs Clostridium caminithermale DSM 15212: Central Metabolism
Organism: Clostridium caminithermale DSM 15212
5 reactions and 12 genes.
The model file names no subsystems; reactions are grouped by the subsystem or pathway that their identifiers have in BiGG, VMH, KEGG or MetaCyc, so a group may be only a fragment of its pathway.

1. Isobutyryl-CoA mutase (IBTMr), EC 5.4.99.13
   Butanoyl-CoA <=> Isobutyryl-CoA  (cytosol)
   Genes: WP_073148533.1 and WP_073148535.1

2. Inositol 2-dehydrogenase (INS2D), EC 1.1.1.18
   Myo-Inositol + NAD+ => H+ + NADH + 2-Inosose  (cytosol)
   Genes: WP_073149175.1

3. 2-ketoglutarate ferredoxin oxidoreductase (OOR2r)
   2-Oxoglutarate + CoA + Ferredoxin (oxidized form 4:2) => CO2 + H+ + Succinyl-CoA + Ferredoxin (reduced form 4:2)  (cytosol)
   Genes: WP_073146290.1 and WP_073146293.1 and WP_073146515.1 and WP_084111562.1

4. 3-oxoacid CoA-transferase (Succinyl-CoA: acetoacetate) (OCOAT1), EC 2.8.3.5
   Acetoacetate + Succinyl-CoA => Acetoacetyl-CoA + Succinate  (cytosol)
   Genes: WP_073146738.1 or WP_073150277.1 or WP_073153451.1 or WP_084111825.1 or (WP_073146738.1 and WP_073150277.1)

5. Pyruvate,phosphate dikinase. (PPDK), EC 2.7.9.1
   ATP + Phosphate + Pyruvate => AMP + H+ + Phosphoenolpyruvate + Diphosphate  (cytosol)
   Genes: WP_073147792.1

Genes: WP_073148533.1, WP_073148535.1, WP_073149175.1, WP_073146738.1, WP_073150277.1, WP_073153451.1, WP_084111825.1, WP_073146290.1, WP_073146293.1, WP_073146515.1, WP_084111562.1, WP_073147792.1